Organism: Klebsiella michiganensis KCTC 1686. Proteins placed by automatic annotation (unreviewed entries).

Member: dTDP-4-dehydrorhamnose 3,5-epimerase (EC 5.1.3.13). Genes: KOX_25125 (A0A0H3HE55)
  dTDP-4-dehydro-6-deoxy-alpha-D-glucose = dTDP-4-dehydro-beta-L-rhamnose [RHEA:16969]
Member: dTDP-4-dehydrorhamnose reductase (EC 1.1.1.133). Genes: KOX_25130 (A0A0H3HJD5)
  dTDP-beta-L-rhamnose + NADP(+) = dTDP-4-dehydro-beta-L-rhamnose + NADPH + H(+) [RHEA:21796]

Pathway: dTDP-L-rhamnose biosynthesis (carbohydrate biosynthesis) in Klebsiella michiganensis KCTC 1686.
